Polypeptide chain elongation in Saccharothrix tamanrassetensis

Class: Protein biosynthesis. Proteins placed by automatic annotation (unreviewed entries).

Other members. Genes: efp (FHS29_005735, A0A841CT20)
